Disease: primary ciliary dyskinesia 15
Species: Mus musculus
Database: Rat Genome Database disease ontology annotations
Description: A primary ciliary dyskinesia that is characterized by autosomal recessive inheritance with inner dynein arm defect, axonemal disorganization, recurrent respiratory infections and has material basis in homozygous or compound heterozygous mutation in the CCDC40 gene on chromosome 17q25.
Identifier: DOID:0110623
Synonyms: CCDC40-related condition; CCDC40-RELATED DISORDERS; CILD15; primary ciliary dyskinesia 15, with or without situs inversus
Parent terms: is a primary ciliary dyskinesia
Evidence codes: ISO sequence orthology

Genes annotated directly (1):
- Ccdc40 (coiled-coil domain containing 40): ISO from OMIM; ISO from ClinVar PMID:16199547
